# Protein translocation > nucleus > nucleocytoplasmic transport > nuclear pore complex (NPC) > nuclear basket > nucleoporin (NUP1/NUP136)

Organism: Erigeron canadensis
Source: MapMan bin assignment (PLAZA 5.0)

Genes assigned to this bin (2):
- ECA238G0186
- ECA233G5261

Identifier: 23.5.1.1.5.3
Parent bin: Protein translocation > nucleus > nucleocytoplasmic transport > nuclear pore complex (NPC) > nuclear basket
